# Vesicle trafficking > Golgi-ER retrograde trafficking > Coat protein I (COPI) coatomer machinery > coat protein complex > cargo adaptor F-subcomplex > subunit beta

Organism: Amborella trichopoda
Source: MapMan bin assignment (PLAZA 5.0)

Genes assigned to this bin (1):
- ATR0605G160

Identifier: 22.2.1.1.4.1
Parent bin: Vesicle trafficking > Golgi-ER retrograde trafficking > Coat protein I (COPI) coatomer machinery > coat protein complex > cargo adaptor F-subcomplex
